Potri.002G113300 targets (part 2 of 2)
Populus trichocarpa, PlantRegMap

Method: promoter motif matches that lie in conserved elements or pass the FunTFBS conservation filter

Targets with a motif in a conserved element, continued:
Potri.019G051900, Potri.T006600, Potri.010G215800, Potri.006G129100, Potri.002G091900, Potri.011G007400, Potri.011G047500, Potri.017G137600, Potri.005G226800, Potri.009G161000, Potri.003G116900, Potri.011G074100, Potri.008G090900, Potri.016G092200, Potri.011G061100, Potri.002G070500, Potri.002G005200, Potri.009G026000, Potri.T114500, Potri.001G366300, Potri.006G211100, Potri.010G062400, Potri.009G096000, Potri.001G196600, Potri.001G170100,
Potri.008G146500, Potri.008G094700, Potri.001G367700, Potri.012G133500, Potri.003G095300, Potri.008G172700, Potri.017G048300, Potri.012G136300, Potri.005G167700, Potri.010G130000, Potri.014G080700, Potri.017G056800, Potri.006G272900, Potri.004G012800, Potri.004G158700, Potri.008G201700, Potri.001G075200, Potri.005G019400, Potri.010G226600, Potri.007G006300, Potri.003G074000, Potri.014G001500, Potri.013G032000, Potri.004G109300, Potri.017G076400,
Potri.017G085200, Potri.003G063400, Potri.010G111700, Potri.001G255500, Potri.017G062000, Potri.010G086300, Potri.005G060100, Potri.010G022400, Potri.005G187000, Potri.003G039000, Potri.009G064800, Potri.006G021200, Potri.018G029200, Potri.001G055200, Potri.001G159200, Potri.018G036400, Potri.004G039600, Potri.008G198400, Potri.008G004400, Potri.006G131800, Potri.010G201700, Potri.006G056800, Potri.005G022600, Potri.007G024100, Potri.006G217900,
Potri.005G182200, Potri.012G047700, Potri.018G107600, Potri.010G230700, Potri.014G086500, Potri.001G122100, Potri.001G137700, Potri.001G330700, Potri.012G129100, Potri.001G341600, Potri.005G257500, Potri.T115700, Potri.007G089200, Potri.007G077000, Potri.002G130400, Potri.001G256300, Potri.007G004300, Potri.004G189400, Potri.006G105900, Potri.013G120600, Potri.007G071300, Potri.018G123200, Potri.018G133900, Potri.018G145000, Potri.001G026200,
Potri.015G018900, Potri.015G103700, Potri.009G086600, Potri.016G063000, Potri.008G028800, Potri.002G243300, Potri.011G137500, Potri.013G116700, Potri.009G113400, Potri.001G256700, Potri.010G030000, Potri.010G217400, Potri.001G284300, Potri.005G065400, Potri.002G208800, Potri.019G068400, Potri.T105300, Potri.011G168300, Potri.015G118300, Potri.006G235800, Potri.T012800, Potri.008G158800, Potri.002G150000, Potri.010G014800, Potri.019G103700,
Potri.010G102300, Potri.005G063700, Potri.015G147900, Potri.001G004200, Potri.007G093800, Potri.004G224400, Potri.005G112800, Potri.002G100200, Potri.017G039600, Potri.010G164600, Potri.005G125600, Potri.005G138100, Potri.015G092000, Potri.007G013300, Potri.001G001800, Potri.016G103400, Potri.004G129900, Potri.006G111800, Potri.008G009400, Potri.008G101200, Potri.013G085200, Potri.003G156500, Potri.002G115100, Potri.009G137500, Potri.001G292500,
Potri.019G122700, Potri.008G222800, Potri.001G344500, Potri.002G056000, Potri.006G204800, Potri.016G116700, Potri.001G261700, Potri.006G073900, Potri.016G091500, Potri.002G197400, Potri.014G055800, Potri.008G107400, Potri.003G056600, Potri.013G057600, Potri.008G180600, Potri.014G094200, Potri.002G123000, Potri.004G145800, Potri.008G158600, Potri.003G163900, Potri.001G048500, Potri.008G038700, Potri.008G005100, Potri.018G008000, Potri.016G120800,
Potri.005G115400, Potri.005G203900, Potri.004G200800, Potri.019G033000, Potri.006G208100, Potri.003G030600, Potri.003G091300, Potri.005G235400, Potri.006G234700, Potri.016G078100, Potri.016G005000, Potri.002G207300, Potri.009G007100, Potri.014G002500, Potri.012G111200, Potri.008G065500, Potri.007G135300, Potri.007G072100, Potri.007G140600, Potri.014G057000, Potri.014G142300, Potri.001G337600, Potri.013G036300, Potri.002G024300, Potri.010G252500,
Potri.013G125900, Potri.009G011800, Potri.006G133400, Potri.018G086500, Potri.002G229200, Potri.006G130400, Potri.011G045900, Potri.008G096600, Potri.014G052800, Potri.008G136700, Potri.001G083100, Potri.004G163800, Potri.005G218200, Potri.018G083700, Potri.001G114000, Potri.006G220100, Potri.T145900, Potri.006G114900, Potri.010G092000, Potri.012G077500, Potri.010G167900, Potri.001G155000, Potri.008G176300, Potri.006G221300, Potri.008G015700,
Potri.001G184100, Potri.002G143600, Potri.004G059800, Potri.002G251200, Potri.010G031100, Potri.008G146400, Potri.010G034700, Potri.012G109100, Potri.005G062500, Potri.013G118000, Potri.008G167500, Potri.006G071700, Potri.010G221500, Potri.011G014300, Potri.004G235400, Potri.010G038500, Potri.003G049800, Potri.013G027100, Potri.018G075300, Potri.005G243200, Potri.017G078600, Potri.001G002600, Potri.014G186600, Potri.007G006400, Potri.005G131600,
Potri.001G471000, Potri.003G189700, Potri.009G141900, Potri.004G207700, Potri.013G010300, Potri.016G077900, Potri.014G114300, Potri.003G138000, Potri.014G177100, Potri.005G181200, Potri.002G049900, Potri.009G097800, Potri.006G130000, Potri.001G113000, Potri.008G150200, Potri.006G246300, Potri.003G112800, Potri.006G089800, Potri.014G001400, Potri.008G181800, Potri.T016300, Potri.019G080900, Potri.010G169300, Potri.011G112400, Potri.006G110700,
Potri.008G040500, Potri.T018800, Potri.014G066200, Potri.010G227000, Potri.007G119000, Potri.005G086500, Potri.014G157800, Potri.008G115600, Potri.010G033000, Potri.015G072500, Potri.006G188900, Potri.006G092400, Potri.010G225600, Potri.016G094200, Potri.014G185500, Potri.018G103700, Potri.006G202600, Potri.004G227000, Potri.010G111500, Potri.002G010400, Potri.T071500, Potri.001G051000, Potri.007G125700, Potri.012G035600, Potri.007G134300,
Potri.001G456800, Potri.008G226200, Potri.010G207300, Potri.002G140200, Potri.006G221100, Potri.009G124700, Potri.005G213000, Potri.004G231000, Potri.007G011700, Potri.008G144300, Potri.014G103500, Potri.008G172300, Potri.017G014600, Potri.006G227600, Potri.T153500, Potri.018G094300, Potri.008G086200, Potri.001G457500, Potri.006G180100, Potri.005G133400, Potri.013G139900, Potri.010G124900, Potri.003G169400, Potri.002G129500, Potri.004G123800,
Potri.007G098400, Potri.005G220500, Potri.011G084100, Potri.006G147600, Potri.001G258700, Potri.014G188000, Potri.012G145800, Potri.010G130200, Potri.013G017600, Potri.006G154500, Potri.006G114000, Potri.018G033300, Potri.017G059100, Potri.002G185700, Potri.014G103100, Potri.001G196700, Potri.008G056700, Potri.010G167400, Potri.010G187900, Potri.001G012400, Potri.007G028800, Potri.001G271700, Potri.001G008300, Potri.007G134400, Potri.007G045600,
Potri.002G058700, Potri.004G152700, Potri.011G141800, Potri.017G090800, Potri.001G144700, Potri.016G078000, Potri.014G169700, Potri.010G099200, Potri.002G221100, Potri.018G072700, Potri.011G003800, Potri.006G145900, Potri.008G124600, Potri.002G039800, Potri.002G089900, Potri.002G051900, Potri.001G233000, Potri.014G164500, Potri.001G160900, Potri.T145800, Potri.014G096700, Potri.001G138900, Potri.004G195000, Potri.014G185400, Potri.008G220600,
Potri.018G032300, Potri.008G202800, Potri.009G050900, Potri.001G091200, Potri.007G144900, Potri.017G054800, Potri.016G141000, Potri.005G222500, Potri.004G108400, Potri.009G045200, Potri.019G043000, Potri.T098900, Potri.002G244500, Potri.001G032700, Potri.009G130000, Potri.001G100800, Potri.019G062400, Potri.011G066500, Potri.002G083400, Potri.019G058100, Potri.012G011600, Potri.018G104700, Potri.002G167100, Potri.017G017100, Potri.001G424600,
Potri.001G120200, Potri.015G097700, Potri.014G159100, Potri.002G253600, Potri.015G105100, Potri.016G024200, Potri.010G099400, Potri.005G141200, Potri.008G199300, Potri.T082100, Potri.011G168000, Potri.006G204000, Potri.005G059800, Potri.005G170800, Potri.003G159900, Potri.001G285700, Potri.006G108200, Potri.017G012500, Potri.011G108500, Potri.011G059300, Potri.001G454500, Potri.001G170800, Potri.010G095500, Potri.014G084700, Potri.010G109900,
Potri.015G039100, Potri.012G041400, Potri.011G129900, Potri.006G154600, Potri.019G068500, Potri.006G143200, Potri.015G060700, Potri.011G086800, Potri.016G134900, Potri.006G101300, Potri.007G042600, Potri.006G073800, Potri.T101000, Potri.005G132800, Potri.001G114400, Potri.015G097800, Potri.010G060300, Potri.014G101700, Potri.018G095900, Potri.009G149400, Potri.010G032900, Potri.001G097200, Potri.018G079800, Potri.005G077000, Potri.006G010600,
Potri.003G185100, Potri.005G162300, Potri.006G101400, Potri.006G227700, Potri.011G030900, Potri.010G210300, Potri.002G155000, Potri.019G091500, Potri.005G168900, Potri.001G109200, Potri.019G071600, Potri.008G081000, Potri.002G258500, Potri.007G119300, Potri.013G140800, Potri.009G142700, Potri.006G060800, Potri.005G208700, Potri.008G038900, Potri.019G093400, Potri.010G087500, Potri.005G083700, Potri.018G070900, Potri.013G155200, Potri.005G226500,
Potri.005G067900, Potri.016G013400, Potri.008G101500, Potri.002G126100, Potri.008G069400, Potri.008G088000, Potri.004G050200, Potri.005G158600, Potri.004G208700, Potri.001G074600, Potri.005G220200, Potri.004G160300, Potri.001G039300, Potri.001G069300, Potri.003G005500, Potri.007G002400, Potri.004G119400, Potri.006G273400, Potri.006G015800, Potri.018G039800, Potri.004G014800, Potri.018G042800, Potri.015G055200, Potri.009G137600, Potri.010G249700,
Potri.007G095900, Potri.005G210300, Potri.008G101700, Potri.019G058300, Potri.011G132800, Potri.003G131300, Potri.006G175200, Potri.008G207400, Potri.013G066000, Potri.001G123400, Potri.012G110800, Potri.018G048700, Potri.005G223200, Potri.006G226200, Potri.015G092600, Potri.001G267300, Potri.010G091400, Potri.018G039700, Potri.004G058800, Potri.008G057800, Potri.001G371900, Potri.019G049400, Potri.001G172500, Potri.009G058200, Potri.003G064600,
Potri.003G107200, Potri.011G095600, Potri.011G093600, Potri.006G160400, Potri.012G042100, Potri.013G115300, Potri.T112600, Potri.006G094700, Potri.019G010300, Potri.003G066500, Potri.001G331400, Potri.009G119500, Potri.019G044200, Potri.009G165200, Potri.010G111900, Potri.007G070900, Potri.014G004700, Potri.012G130400, Potri.008G206700, Potri.010G171100, Potri.005G252000, Potri.010G088200, Potri.006G038400, Potri.018G099100, Potri.010G076800,
Potri.002G180300, Potri.010G080900, Potri.005G253900, Potri.008G130600, Potri.014G074300, Potri.018G096000, Potri.006G005800, Potri.004G132300, Potri.009G071000, Potri.006G043400, Potri.006G139300, Potri.003G131600, Potri.001G116600, Potri.013G138900, Potri.T111300, Potri.006G145500, Potri.014G034700, Potri.006G189200, Potri.014G058300, Potri.005G241100, Potri.001G255900, Potri.011G087500, Potri.005G166100, Potri.001G188900, Potri.018G093000,
Potri.005G132500, Potri.010G122400, Potri.002G036100, Potri.006G163400, Potri.001G170400, Potri.019G058600, Potri.001G274200, Potri.013G118600, Potri.005G171200, Potri.013G012100, Potri.018G039300, Potri.014G010000, Potri.009G161900, Potri.003G006300, Potri.005G110300, Potri.011G035400, Potri.001G244400, Potri.006G079500, Potri.001G107500, Potri.006G131900, Potri.006G051700, Potri.001G042700, Potri.015G136100, Potri.004G049900, Potri.006G108300,
Potri.006G100500, Potri.001G093700, Potri.018G043900, Potri.004G149400, Potri.015G110600, Potri.010G252900, Potri.017G072900, Potri.011G157100, Potri.013G135600, Potri.016G010800, Potri.014G186000, Potri.004G216200, Potri.011G068300, Potri.002G238800, Potri.013G142300, Potri.001G013100, Potri.006G137800, Potri.006G280200, Potri.013G059700, Potri.002G224900, Potri.001G152300, Potri.003G203300, Potri.007G014400, Potri.008G223900, Potri.005G035100,
Potri.011G125600, Potri.001G374200, Potri.015G129400, Potri.016G088500, Potri.013G068400, Potri.010G232800, Potri.014G015000, Potri.004G177400, Potri.009G142500, Potri.001G277900, Potri.001G026100, Potri.001G287900, Potri.018G036800, Potri.005G092200, Potri.009G167800, Potri.011G082000, Potri.009G076100, Potri.005G051100, Potri.009G061500, Potri.008G105600, Potri.T116800, Potri.002G015900, Potri.013G141600, Potri.006G080000, Potri.006G161300,
Potri.013G153300, Potri.005G171000, Potri.007G004600, Potri.011G080700, Potri.001G122600, Potri.005G140700, Potri.010G224600, Potri.008G164500, Potri.012G132300, Potri.010G158600, Potri.014G192200, Potri.006G193600, Potri.002G136800, Potri.003G196500, Potri.007G106300, Potri.004G236300, Potri.006G039200, Potri.001G107200, Potri.002G102700, Potri.018G052200, Potri.019G122200, Potri.001G238600, Potri.001G311700, Potri.008G140500, Potri.005G037600,
Potri.006G155800, Potri.010G219100, Potri.007G091600, Potri.005G233100, Potri.002G145100, Potri.003G051400, Potri.017G016600, Potri.014G135900, Potri.011G023700, Potri.001G169000, Potri.009G030600, Potri.006G110500, Potri.017G107000, Potri.014G031300, Potri.014G150300, Potri.004G109800, Potri.008G049400, Potri.010G210200, Potri.010G013300, Potri.001G375700, Potri.017G075400, Potri.001G110200, Potri.011G048800, Potri.006G152200, Potri.010G234600,
Potri.004G177200, Potri.006G044000, Potri.T168300, Potri.005G215100, Potri.004G160200, Potri.013G066400, Potri.016G136500, Potri.018G020400, Potri.004G123000, Potri.019G020800, Potri.006G118400, Potri.002G181600, Potri.002G131700, Potri.T140800, Potri.001G079800, Potri.001G155800, Potri.005G241400, Potri.001G353400, Potri.019G104500, Potri.009G090100, Potri.007G050000, Potri.008G204300, Potri.009G101000, Potri.001G200800, Potri.003G094200,
Potri.017G014500, Potri.002G172600, Potri.014G031500, Potri.006G027500, Potri.006G103800, Potri.010G101500, Potri.003G049000, Potri.006G063000, Potri.001G197900, Potri.012G047000, Potri.007G006900, Potri.015G036300, Potri.002G119500, Potri.016G127000, Potri.004G062900, Potri.016G121800, Potri.004G076600, Potri.T079200, Potri.008G031700, Potri.019G079500, Potri.002G194500, Potri.015G104600, Potri.011G109000, Potri.007G072400, Potri.016G052700,
Potri.006G182100, Potri.012G065400, Potri.018G057500, Potri.012G033800, Potri.001G001300, Potri.008G060700, Potri.012G017400, Potri.001G116700, Potri.015G063300, Potri.001G316700, Potri.012G132900, Potri.006G149500, Potri.010G216800, Potri.019G092300, Potri.018G101300, Potri.009G045000, Potri.010G220000, Potri.007G019300, Potri.019G013100, Potri.007G051400, Potri.016G055900, Potri.006G213500, Potri.004G049400, Potri.001G364500, Potri.012G001800,
Potri.013G002400, Potri.010G036200, Potri.009G125000, Potri.008G221200, Potri.015G078200, Potri.005G157800, Potri.002G063500, Potri.009G095700, Potri.004G161100, Potri.005G038100, Potri.019G011900, Potri.006G064400, Potri.001G092600, Potri.004G045700, Potri.015G134100, Potri.013G090600, Potri.T171500, Potri.004G146400, Potri.004G173900, Potri.014G015900, Potri.008G154200, Potri.004G035400, Potri.004G225600, Potri.009G077300, Potri.001G199900,
Potri.T006700, Potri.007G014900, Potri.005G164700, Potri.011G040400, Potri.008G173600, Potri.008G102700, Potri.019G018100, Potri.007G001900, Potri.002G231800, Potri.006G233100, Potri.003G039400, Potri.005G169100, Potri.013G131300, Potri.006G082900, Potri.011G060700, Potri.002G240200, Potri.018G129800, Potri.013G105100, Potri.006G091600, Potri.018G120100, Potri.009G170100, Potri.014G031200, Potri.011G096500, Potri.007G113800, Potri.001G458600,
Potri.010G081300, Potri.008G069100, Potri.012G032100, Potri.010G181600, Potri.001G194000, Potri.001G169100, Potri.011G105700, Potri.003G130900, Potri.004G065000, Potri.005G132400, Potri.001G233100, Potri.012G099100, Potri.010G216000, Potri.013G100300, Potri.009G036700, Potri.009G097200, Potri.005G243300, Potri.007G121600, Potri.010G150200, Potri.001G300900, Potri.013G079300, Potri.016G117200, Potri.008G152100, Potri.019G083600, Potri.011G070500,
Potri.008G143900, Potri.001G029600, Potri.017G073900, Potri.009G162900, Potri.001G228000, Potri.013G010600, Potri.012G067700, Potri.T146500, Potri.004G073400, Potri.010G015900, Potri.007G096800, Potri.003G096300, Potri.010G174600, Potri.018G077000, Potri.014G045700, Potri.006G210200, Potri.014G060400, Potri.002G158400, Potri.007G105000, Potri.006G235300, Potri.006G081100, Potri.008G012600, Potri.006G050900, Potri.001G061200, Potri.001G164300,
Potri.007G135400, Potri.008G188400, Potri.006G271300, Potri.012G007300, Potri.003G142700, Potri.003G079800, Potri.T152100, Potri.013G144100, Potri.009G062500, Potri.005G230800, Potri.014G132000, Potri.018G111300, Potri.011G141500, Potri.014G093800, Potri.018G008200, Potri.004G199100, Potri.006G262500, Potri.T034600, Potri.006G183000, Potri.008G017500, Potri.002G097900, Potri.006G010700, Potri.003G070900, Potri.019G108800, Potri.T019400,
Potri.005G055200, Potri.003G041100, Potri.014G185600, Potri.015G015700, Potri.009G169800, Potri.006G126800, Potri.002G151300, Potri.001G004800, Potri.014G096800, Potri.008G155300, Potri.016G118500, Potri.015G086700, Potri.T081500, Potri.008G224300, Potri.016G018300, Potri.004G141400, Potri.017G041500, Potri.004G074300, Potri.019G095500, Potri.012G016500, Potri.009G116600, Potri.008G135300, Potri.001G062700, Potri.005G096100, Potri.001G392400,
Potri.005G218900, Potri.009G073700, Potri.004G234300, Potri.012G128100, Potri.014G011200, Potri.001G104400, Potri.011G109900, Potri.013G151800, Potri.005G226600, Potri.001G345400, Potri.008G045200, Potri.T017000, Potri.017G044200, Potri.018G085900, Potri.015G137300, Potri.002G073600, Potri.014G121200, Potri.008G087600, Potri.016G002100, Potri.001G075600, Potri.008G014100, Potri.008G066900, Potri.008G027000, Potri.013G015200, Potri.T157400,
Potri.008G213400, Potri.012G082800, Potri.012G145200, Potri.006G025000, Potri.009G041200, Potri.019G107800, Potri.002G059400, Potri.014G060200, Potri.003G001400, Potri.008G046300, Potri.019G093200, Potri.010G011000, Potri.019G079200, Potri.T157900, Potri.005G165400, Potri.019G120200, Potri.010G152300, Potri.009G134000, Potri.015G075200, Potri.007G134500, Potri.013G009900, Potri.013G050000, Potri.001G370600, Potri.016G068000, Potri.001G155100,
Potri.018G092900, Potri.001G121600, Potri.008G222000, Potri.008G073800, Potri.006G278300, Potri.018G095800, Potri.019G059100, Potri.014G150900, Potri.013G031800, Potri.005G124900, Potri.002G067800, Potri.002G236600, Potri.004G018000, Potri.002G124300, Potri.016G122300, Potri.006G211400, Potri.015G076700, Potri.009G022000, Potri.016G124700, Potri.002G176400, Potri.009G011900, Potri.011G157700, Potri.017G070900, Potri.005G063000, Potri.004G232900,
Potri.003G195300, Potri.019G055500, Potri.004G129100, Potri.009G102900, Potri.018G116000, Potri.017G070000, Potri.010G029900, Potri.014G124800, Potri.019G082900, Potri.019G019500, Potri.012G005400, Potri.006G189900, Potri.009G083700, Potri.013G115600, Potri.013G098900, Potri.001G070300, Potri.018G071300, Potri.001G470500, Potri.009G129000, Potri.007G020300, Potri.017G040900, Potri.009G044100, Potri.008G204100, Potri.005G104400, Potri.006G179400,
Potri.006G157200, Potri.001G331200, Potri.019G003500, Potri.007G011000, Potri.015G075300, Potri.003G175700, Potri.T068800, Potri.008G142700, Potri.019G121000, Potri.001G052500, Potri.015G133400, Potri.010G207800, Potri.014G069700, Potri.004G123700, Potri.009G056400, Potri.006G230700, Potri.002G234200, Potri.003G116600, Potri.010G031500, Potri.019G087000, Potri.008G149500, Potri.006G117200, Potri.012G028200, Potri.013G080900, Potri.010G084300,
Potri.018G054700, Potri.016G040500, Potri.001G071100, Potri.015G135200, Potri.005G164800, Potri.004G035700, Potri.016G051100, Potri.006G057700, Potri.007G114800, Potri.003G076000, Potri.015G065400, Potri.016G003700, Potri.001G312600, Potri.008G156900
